A KEGG organism pathway
Organism: Mycobacterium gallinarum (Prokaryotes > Bacteria > Actinomycetota > Mycobacterium)
The steps and any description are KEGG's general ones. This genome's genes are matched to them by orthology.

## Reaction sequence 1
1) D-Glyceraldehyde 3-phosphate + Pyruvate <=> 1-Deoxy-D-xylulose 5-phosphate. Pyruvate + D-Glyceraldehyde 3-phosphate <=> 1-Deoxy-D-xylulose 5-phosphate + CO2 (R05636, EC 2.2.1.7). Catalysed by 1-deoxy-D-xylulose-5-phosphate synthase: dxs (MGALJ_09410).
2) 1-Deoxy-D-xylulose 5-phosphate => 2-C-Methyl-D-erythritol 4-phosphate. 2-C-Methyl-D-erythritol 4-phosphate + NADP+ <=> 1-Deoxy-D-xylulose 5-phosphate + NADPH + H+ (R05688, EC 1.1.1.267). Catalysed by 1-deoxy-D-xylulose-5-phosphate reductoisomerase: dxr (MGALJ_07490).
3) 2-C-Methyl-D-erythritol 4-phosphate => 4-(Cytidine 5'-diphospho)-2-C-methyl-D-erythritol. 2-C-Methyl-D-erythritol 4-phosphate + CTP <=> 4-(Cytidine 5'-diphospho)-2-C-methyl-D-erythritol + Diphosphate (R05633, EC 2.7.7.60). Catalysed by 2-C-methyl-D-erythritol 4-phosphate cytidylyltransferase: ispD (MGALJ_24990), MGALJ_25000.
4) 4-(Cytidine 5'-diphospho)-2-C-methyl-D-erythritol => 2-Phospho-4-(cytidine 5'-diphospho)-2-C-methyl-D-erythritol. 4-(Cytidine 5'-diphospho)-2-C-methyl-D-erythritol + ATP <=> 2-Phospho-4-(cytidine 5'-diphospho)-2-C-methyl-D-erythritol + ADP (R05634, EC 2.7.1.148). Catalysed by 4-diphosphocytidyl-2-C-methyl-D-erythritol kinase: ispE (MGALJ_33330).
5) 2-Phospho-4-(cytidine 5'-diphospho)-2-C-methyl-D-erythritol => 2-C-Methyl-D-erythritol 2,4-cyclodiphosphate. 2-Phospho-4-(cytidine 5'-diphospho)-2-C-methyl-D-erythritol <=> 2-C-Methyl-D-erythritol 2,4-cyclodiphosphate + CMP (R05637, EC 4.6.1.12). Catalysed by 2-C-methyl-D-erythritol 2,4-cyclodiphosphate synthase: ispF (MGALJ_38850).
6) 2-C-Methyl-D-erythritol 2,4-cyclodiphosphate => 1-Hydroxy-2-methyl-2-butenyl 4-diphosphate. 2-C-Methyl-D-erythritol 2,4-cyclodiphosphate + 2 Reduced ferredoxin <=> 1-Hydroxy-2-methyl-2-butenyl 4-diphosphate + H2O + 2 Oxidized ferredoxin (R08689, EC 1.17.7.1). Catalysed by (E)-4-hydroxy-3-methylbut-2-enyl-diphosphate synthase: ispG (MGALJ_07510). Alternatively: 1-Hydroxy-2-methyl-2-butenyl 4-diphosphate + H2O + Oxidized flavodoxin <=> 2-C-Methyl-D-erythritol 2,4-cyclodiphosphate + Reduced flavodoxin (R10859, EC 1.17.7.3). Catalysed by (E)-4-hydroxy-3-methylbut-2-enyl-diphosphate synthase: ispG.
7) 1-Hydroxy-2-methyl-2-butenyl 4-diphosphate => Isopentenyl diphosphate. 1-Hydroxy-2-methyl-2-butenyl 4-diphosphate + 2 Reduced ferredoxin + 2 H+ <=> Isopentenyl diphosphate + 2 Oxidized ferredoxin + H2O (R05884, EC 1.17.7.4). Catalysed by 4-hydroxy-3-methylbut-2-en-1-yl diphosphate reductase: ispH (MGALJ_31170).
8) Isopentenyl diphosphate <=> Dimethylallyl diphosphate (R01123, EC 5.3.3.2). Catalysed by isopentenyl-diphosphate Delta-isomerase: fni (MGALJ_06130).

## Reaction sequence 2
1) Dimethylallyl diphosphate + Isopentenyl diphosphate => Geranyl diphosphate. Dimethylallyl diphosphate + Isopentenyl diphosphate <=> Diphosphate + Geranyl diphosphate (R01658, EC 2.5.1.1). Catalysed by geranylgeranyl diphosphate synthase, type I: MGALJ_20380, MGALJ_28880; geranylgeranyl diphosphate synthase, type II: MGALJ_55780.
2) Geranyl diphosphate + Isopentenyl diphosphate => trans,trans-Farnesyl diphosphate. Geranyl diphosphate + Isopentenyl diphosphate <=> Diphosphate + trans,trans-Farnesyl diphosphate (R02003, EC 2.5.1.10). Catalysed by geranylgeranyl diphosphate synthase, type I: MGALJ_20380, MGALJ_28880; geranylgeranyl diphosphate synthase, type II: MGALJ_55780.
3) trans,trans-Farnesyl diphosphate + Isopentenyl diphosphate => Geranylgeranyl diphosphate. trans,trans-Farnesyl diphosphate + Isopentenyl diphosphate <=> Diphosphate + Geranylgeranyl diphosphate (R02061, EC 2.5.1.29). Catalysed by geranylgeranyl diphosphate synthase, type I: MGALJ_20380, MGALJ_28880; geranylgeranyl diphosphate synthase, type II: MGALJ_55780.

## Further reactions
* Acetyl-CoA <=> Acetoacetyl-CoA. 2 Acetyl-CoA <=> CoA + Acetoacetyl-CoA (R00238, EC 2.3.1.9). Catalysed by acetyl-CoA C-acetyltransferase: MGALJ_01020, MGALJ_04200, MGALJ_04320, MGALJ_13490, MGALJ_16910, MGALJ_27010, MGALJ_29880, MGALJ_30210, MGALJ_31620, MGALJ_34050, MGALJ_34650, MGALJ_35900, MGALJ_37830, MGALJ_47390.
* Geranyl diphosphate + Isopentenyl diphosphate => 2-cis,6-trans-Farnesyl diphosphate. Geranyl diphosphate + Isopentenyl diphosphate <=> 2-cis,6-trans-Farnesyl diphosphate + Diphosphate (R08528, EC 2.5.1.68). Catalysed by short-chain Z-isoprenyl diphosphate synthase: MGALJ_31440.
* 2-cis,6-trans-Farnesyl diphosphate => trans,octacis-Decaprenyl diphosphate. 2-cis,6-trans-Farnesyl diphosphate + 7 Isopentenyl diphosphate <=> trans,octacis-Decaprenyl diphosphate + 7 Diphosphate (R09244, EC 2.5.1.86). Catalysed by trans,polycis-decaprenyl diphosphate synthase: uppS_1 (MGALJ_22030).
* 1-Hydroxy-2-methyl-2-butenyl 4-diphosphate => Dimethylallyl diphosphate. Dimethylallyl diphosphate + 2 Oxidized ferredoxin + H2O <=> 1-Hydroxy-2-methyl-2-butenyl 4-diphosphate + 2 Reduced ferredoxin + 2 H+ (R08210, EC 1.17.7.4). Catalysed by 4-hydroxy-3-methylbut-2-en-1-yl diphosphate reductase: ispH.

Name of this pathway: Terpenoid backbone biosynthesis - Mycobacterium gallinarum
KEGG pathway mgau00900
Class: Metabolism > Metabolism of terpenoids and polyketides

Terpenoids, also known as isoprenoids, are a large class of natural products consisting of isoprene (C5) units. There are two biosynthetic pathways, the mevalonate pathway and the non-mevalonate pathway or the MEP/DOXP pathway, for the terpenoid building blocks: isopentenyl diphosphate (IPP) and dimethylallyl diphosphate (DMAPP). The action of prenyltransferases then generates higher-order building blocks: geranyl diphosphate (GPP), farsenyl diphosphate (FPP), and geranylgeranyl diphosphate (GGPP), which are the precursors of monoterpenoids (C10), sesquiterpenoids (C15), and diterpenoids (C20), respectively. Condensation of these building blocks gives rise to the precursors of sterols (C30) and carotenoids (C40). The MEP/DOXP pathway is absent in higher animals and fungi, but in green plants the MEP/DOXP and mevalonate pathways co-exist in separate cellular compartments. The MEP/DOXP pathway, operating in the plastids, is responsible for the formation of essential oil monoterpenes and linalyl acetate, some sesquiterpenes, diterpenes, and carotenoids and phytol. The mevalonate pathway, operating in the cytosol, gives rise to triterpenes, sterols, and most sesquiterpenes.

## Modules complete in this genome
* C10-C20 isoprenoid biosynthesis, bacteria (M00364)
* C10-C20 isoprenoid biosynthesis, archaea (M00365)
* C5 isoprenoid biosynthesis, non-mevalonate pathway (M00096)
